Urate degradation in Inhella inkyongensis

Class: Purine metabolism. Proteins placed by automatic annotation (unreviewed entries).

Other members. Genes: HNQ51_002669 (A0A840SAE3)
